# Cytoskeleton organisation > microtubular network > microtubule Tubulin heterodimer formation > Augmin gamma-Tubulin Ring Complex recruiting complex > component AUG4

Organism: Trifolium pratense
Source: MapMan bin assignment (PLAZA 5.0)

Genes assigned to this bin (3):
- TPR.G33802
- TPR.G5733
- TPR.G5778

Identifier: 20.1.2.2.4
Parent bin: Cytoskeleton organisation > microtubular network > microtubule Tubulin heterodimer formation > Augmin gamma-Tubulin Ring Complex recruiting complex
